EMBL GEMs Allosalinactinospora lopnorensis CA15 2: Methionine Metabolism
Organism: Allosalinactinospora lopnorensis CA15 2
16 reactions and 13 genes.
The model file names no subsystems; reactions are grouped by the subsystem or pathway that their identifiers have in BiGG, VMH, KEGG or MetaCyc, so a group may be only a fragment of its pathway.

- Acetyl-CoA + L-Homoserine <-> Coenzyme A + O Acetyl L homoserine in the cytosol. Homoserine O trans acetylase (EC 2.3.1.31), encoded by WP_046470361.1 or WP_082126687.1.
- Hydrogen sulfide + O Acetyl L homoserine -> Acetate + H+ + L-Homocysteine in the cytosol. O acetylhomoserine  thiol  lyase (EC 2.5.1.49), encoded by WP_082126687.1.
- S-Adenosyl-L-homocysteine + H2O <-> Adenosine + L-Homocysteine in the cytosol. Adenosylhomocysteinase (EC 3.3.1.1), encoded by WP_046471481.1 or WP_046471482.1.
- L-Homocysteine + L-Serine -> L-Cystathionine + H2O in the cytosol. Cystathionine beta synthase (EC 4.2.1.22), encoded by WP_046468944.1.
- L-Cystathionine + H2O -> L-Homocysteine + Ammonium + Pyruvate in the cytosol. Cystathionine b-lyase (EC 4.4.1.8), encoded by WP_082126687.1.
- S-Adenosyl-L-methionine + L-Homocysteine -> S-Adenosyl-L-homocysteine + H+ + L-Methionine in the cytosol. Homocysteine S-methyltransferase (EC 2.1.1.10), encoded by WP_082127105.1.
- S-Adenosyl-L-methionine + Cytosine <-> S-Adenosyl-L-homocysteine + H+ + 5-Methylcytosine in the cytosol. Cytosine 5 methyltransferase (EC 2.1.1.37), no gene assigned.
- ATP + H2O + L-Methionine -> S-Adenosyl-L-methionine + Phosphate + Diphosphate in the cytosol. Methionine adenosyltransferase (EC 2.5.1.6), encoded by WP_046470944.1.
- H2O + L-Methionine -> 2-Oxobutanoate + Ammonium + Methanethiol in the cytosol. Methionine g lyase (EC 4.4.1.11), encoded by WP_082126687.1.
- Hydrogen peroxide + L-Methionine -> H2O + L-Methionine Sulfoxide in the cytosol. Methionine oxidation (spontaneous), spontaneous (no gene).
- L-Methionine Sulfoxide + Reduced thioredoxin -> H2O + L-Methionine + Oxidized thioredoxin in the cytosol. L-methionine-S-oxide reductase (EC 1.8.4.14), encoded by (WP_046468689.1 and WP_046472023.1) or (WP_046469400.1 and WP_046472023.1) or (WP_046471593.1 and WP_046472023.1).
- Hydrogen peroxide + L-Methionine -> H2O + L-methionine-R-sulfoxide in the cytosol. Methionine oxidation 2 (spontaneous), spontaneous (no gene).
- L-methionine-R-sulfoxide + Reduced thioredoxin -> H2O + L-Methionine + Oxidized thioredoxin in the cytosol. L-methionine-R-sulfoxide reductase (EC 1.8.4.14), encoded by WP_046469579.1.
- 5-Methyltetrahydrofolate + L-Homocysteine -> H+ + L-Methionine + 5,6,7,8-Tetrahydrofolate in the cytosol. Methionine synthase (EC 2.1.1.13), encoded by WP_082127119.1.
- L-Homoserine + Succinyl-CoA -> Coenzyme A + O-Succinyl-L-homoserine in the cytosol. Homoserine O-succinyltransferase (EC 2.3.1.46), no gene assigned.
- Hydrogen sulfide + O-Succinyl-L-homoserine -> H+ + L-Homocysteine + Succinate in the cytosol. O-succinylhomoserine lyase (H2S) (EC 2.5.1.48), encoded by WP_082126687.1.